Organism: Fodinibius salinus. Proteins placed by automatic annotation (unreviewed entries).

Sub-pathway: IMP from 5-formamido-1-(5-phospho-D-ribosyl)imidazole-4-carboxamide
Step 1 of 1: IMP cyclohydrolase (EC 3.5.4.10); phosphoribosylaminoimidazolecarboxamide formyltransferase (EC 2.1.2.3). Genes: purH (LX73_1968, A0A5D3YJI2)
  IMP + H2O = 5-formamido-1-(5-phospho-D-ribosyl)imidazole-4-carboxamide [RHEA:18445]
  (6R)-10-formyltetrahydrofolate + 5-amino-1-(5-phospho-beta-D-ribosyl)imidazole-4-carboxamide = 5-formamido-1-(5-phospho-D-ribosyl)imidazole-4-carboxamide + (6S)-5,6,7,8-tetrahydrofolate [RHEA:22192]

Sub-pathway: N(1)-(5-phospho-D-ribosyl)glycinamide from 5-phospho-alpha-D-ribose 1-diphosphate
Step 1 of 2: amidophosphoribosyltransferase (EC 2.4.2.14). Genes: purF (LX73_2353, A0A5D3YIG9)
  5-phospho-beta-D-ribosylamine + L-glutamate + diphosphate = 5-phospho-alpha-D-ribose 1-diphosphate + L-glutamine + H2O [RHEA:14905]
Step 2 of 2: phosphoribosylamine--glycine ligase (EC 6.3.4.13). Genes: purD (LX73_0592, A0A5D3YN53)
  5-phospho-beta-D-ribosylamine + glycine + ATP = N(1)-(5-phospho-beta-D-ribosyl)glycinamide + ADP + phosphate + H(+) [RHEA:17453]

Sub-pathway: N(2)-formyl-N(1)-(5-phospho-D-ribosyl)glycinamide from N(1)-(5-phospho-D-ribosyl)glycinamide (10-formyl THF route)
Step 1 of 1: phosphoribosylglycinamide formyltransferase 1 (EC 2.1.2.2). Genes: purN (LX73_1969, A0A5D3YH50)
  N(1)-(5-phospho-beta-D-ribosyl)glycinamide + (6R)-10-formyltetrahydrofolate = N(2)-formyl-N(1)-(5-phospho-beta-D-ribosyl)glycinamide + (6S)-5,6,7,8-tetrahydrofolate + H(+) [RHEA:15053]

Sub-pathway: 5-amino-1-(5-phospho-D-ribosyl)imidazole from N(2)-formyl-N(1)-(5-phospho-D-ribosyl)glycinamide
Step 1 of 2: phosphoribosylformylglycinamidine synthase (EC 6.3.5.3). Genes: purS (LX73_1190, A0A5D3YKK4), purL (LX73_2123, A0A5D3YLJ2)
  N(2)-formyl-N(1)-(5-phospho-beta-D-ribosyl)glycinamide + L-glutamine + ATP + H2O = 2-formamido-N(1)-(5-O-phospho-beta-D-ribosyl)acetamidine + L-glutamate + ADP + phosphate + H(+) [RHEA:17129]
Step 1 of 2: phosphoribosylformylglycinamidine synthase (EC 6.3.5.3); glutaminase (EC 3.5.1.2). Genes: purQ (LX73_1192, A0A5D3YJ07)
  N(2)-formyl-N(1)-(5-phospho-beta-D-ribosyl)glycinamide + L-glutamine + ATP + H2O = 2-formamido-N(1)-(5-O-phospho-beta-D-ribosyl)acetamidine + L-glutamate + ADP + phosphate + H(+) [RHEA:17129]
  L-glutamine + H2O = L-glutamate + NH4(+) [RHEA:15889]
Step 2 of 2: phosphoribosylformylglycinamidine cyclo-ligase (EC 6.3.3.1). Genes: purM (LX73_1420, A0A5D3YJT3)
  2-formamido-N(1)-(5-O-phospho-beta-D-ribosyl)acetamidine + ATP = 5-amino-1-(5-phospho-beta-D-ribosyl)imidazole + ADP + phosphate + H(+) [RHEA:23032]

Sub-pathway: 5-amino-1-(5-phospho-D-ribosyl)imidazole-4-carboxylate from 5-amino-1-(5-phospho-D-ribosyl)imidazole (N5-CAIR route)
Step 1 of 2: 5-(carboxyamino)imidazole ribonucleotide synthase (EC 6.3.4.18). Genes: purK (LX73_0606, A0A5D3YPX8)
  5-amino-1-(5-phospho-beta-D-ribosyl)imidazole + hydrogencarbonate + ATP = 5-carboxyamino-1-(5-phospho-D-ribosyl)imidazole + ADP + phosphate + 2 H(+) [RHEA:19317]
Step 2 of 2: 5-(carboxyamino)imidazole ribonucleotide mutase (EC 5.4.99.18). Genes: purE (LX73_0607, A0A5D3YQH4)
  5-carboxyamino-1-(5-phospho-D-ribosyl)imidazole + H(+) = 5-amino-1-(5-phospho-D-ribosyl)imidazole-4-carboxylate [RHEA:13193]

Sub-pathway: 5-amino-1-(5-phospho-D-ribosyl)imidazole-4-carboxamide from 5-amino-1-(5-phospho-D-ribosyl)imidazole-4-carboxylate
Step 1 of 2: phosphoribosylaminoimidazolesuccinocarboxamide synthase (EC 6.3.2.6). Genes: purC (LX73_0748, A0A5D3YR12)
  5-amino-1-(5-phospho-D-ribosyl)imidazole-4-carboxylate + L-aspartate + ATP = (2S)-2-[5-amino-1-(5-phospho-beta-D-ribosyl)imidazole-4-carboxamido]succinate + ADP + phosphate + 2 H(+) [RHEA:22628]
Step 2 of 2: adenylosuccinate lyase (EC 4.3.2.2). Genes: LX73_0266 (A0A5D3YMI2)
  N(6)-(1,2-dicarboxyethyl)-AMP = fumarate + AMP [RHEA:16853]
  (2S)-2-[5-amino-1-(5-phospho-beta-D-ribosyl)imidazole-4-carboxamido]succinate = 5-amino-1-(5-phospho-beta-D-ribosyl)imidazole-4-carboxamide + fumarate [RHEA:23920]

Pathway: IMP biosynthesis via de novo pathway (purine metabolism) in Fodinibius salinus.
